Path2Models BMID000000141993: Brassinosteroid biosynthesis
Organism: Rhodococcus opacus (strain B4)
1 reaction and 1 gene.
The model assigns no subsystems; reactions are grouped by the KEGG pathway of their KEGG reaction, so a group may be only a fragment of its pathway. Arrows are two-way because the pipeline did not curate directions.

- campest-4-en-3beta-ol <=> campesterol in the intracellular. Delta5-3-ketosteroid isomerase (EC 5.3.3.1), encoded by MetaCyc_GH0Q_3434_MONOMER. KEGG R07427.